RNA processing > RNA modification > tRNA-derived fragment biogenesis > T2-type RNase (RNS)
Schrenkiella parvula, MapMan bin assignment (PLAZA 5.0)

Identifier: 16.5.11.1
Parent bin: RNA processing > RNA modification > tRNA-derived fragment biogenesis

Genes assigned to this bin (5):
Sp7g09390, Sp2g14030, Sp1g21960, Sp1g12570, Sp1g12560
